# Homologous recombination - Microbacterium invictum
KEGG pathway minv03440
Organism: Microbacterium invictum (Prokaryotes > Bacteria > Actinomycetota > Microbacterium)
The steps and any description are KEGG's general ones. This genome's genes are matched to them by orthology.
Class: Genetic Information Processing > Replication and repair

## Genes
T9R20_03490: single-stranded DNA-binding protein [K03111]
ssb (T9R20_08725): single-stranded DNA-binding protein [K03111]
T9R20_16900: single-stranded DNA-binding protein [K03111]
recF (T9R20_00015): DNA replication/repair protein RecF [K03629]
recO (T9R20_09125): DNA repair protein RecO [K03584]
recR (T9R20_05830): recombination mediator RecR [K06187]
recA (T9R20_11305): recombinase RecA [K03553]
polA (T9R20_09425): DNA polymerase I [K02335; EC 2.7.7.7]
ruvA (T9R20_09780): Holliday junction branch migration protein RuvA [K03550]
ruvB (T9R20_09775): Holliday junction branch migration DNA helicase RuvB [K03551; EC 5.6.2.4]
ruvC (T9R20_09785): crossover junction endodeoxyribonuclease RuvC [K01159; EC 3.1.21.10]
T9R20_08265: ATP-dependent DNA helicase RecG [K03655; EC 5.6.2.4]
dnaE (T9R20_10705): DNA polymerase III subunit alpha [K02337; EC 2.7.7.7]
dnaN (T9R20_00010): DNA polymerase III subunit beta [K02338; EC 2.7.7.7]
T9R20_05825: DNA polymerase III subunit gamma and tau [K02343; EC 2.7.7.7]
holA (T9R20_09040): DNA polymerase III subunit delta [K02340; EC 2.7.7.7]
T9R20_05970: DNA polymerase III subunit delta' [K02341; EC 2.7.7.7]
T9R20_07345: exonuclease domain-containing protein [K02342; EC 2.7.7.7]
T9R20_10265: exonuclease domain-containing protein [K02342; EC 2.7.7.7]
T9R20_09545: primosomal protein N' [K04066; EC 5.6.2.4]
